D-glycero-D-manno-heptose 7-phosphate biosynthesis in Yersinia thracica

Class: Carbohydrate biosynthesis. Proteins placed by automatic annotation (unreviewed entries).

Sub-pathway: D-glycero-alpha-D-manno-heptose 7-phosphate and D-glycero-beta-D-manno-heptose 7-phosphate from sedoheptulose 7-phosphate
Step 1 of 1: D-sedoheptulose-7-phosphate isomerase (EC 5.3.1.28). Genes: gmhA (ERS008472_01167, A0A0T9NXA3)
  2 D-sedoheptulose 7-phosphate = D-glycero-alpha-D-manno-heptose 7-phosphate + D-glycero-beta-D-manno-heptose 7-phosphate [RHEA:27489]
